Secondary metabolism > phenolics > flavonoid biosynthesis > isoflavonoids
Durio zibethinus, MapMan bin assignment (PLAZA 5.0)

Identifier: 9.2.2.9
Parent bin: Secondary metabolism > phenolics > flavonoid biosynthesis
Child terms with annotated genes: Secondary metabolism > phenolics > flavonoid biosynthesis > isoflavonoids > isoflavone synthase (4); Secondary metabolism > phenolics > flavonoid biosynthesis > isoflavonoids > 2-hydroxyisoflavanone dehydratase (1); Secondary metabolism > phenolics > flavonoid biosynthesis > isoflavonoids > isoflavone-7-O-methyltransferase (1)

Secondary metabolism > phenolics > flavonoid biosynthesis > isoflavonoids > isoflavone synthase (4):
- Duzib093G0629
- Duzib093G1368
- Duzib106G0891
- Duzib168G2299

Secondary metabolism > phenolics > flavonoid biosynthesis > isoflavonoids > 2-hydroxyisoflavanone dehydratase (1):
- Duzib212G0756

Secondary metabolism > phenolics > flavonoid biosynthesis > isoflavonoids > isoflavone-7-O-methyltransferase (1):
- Duzib235G1385
